Transport, Outer Membrane Porin in Fervidicola ferrireducens Y170
Subsystem of EMBL GEMs Fervidicola ferrireducens Y170, a genome-scale metabolic model of Fervidicola ferrireducens Y170. It holds 51 reactions and 1 gene.
The model file names no subsystems; reactions are grouped by the subsystem or pathway that their identifiers have in BiGG, VMH, KEGG or MetaCyc, so a group may be only a fragment of its pathway.

1. N-Acetyl-D-glucosamine transport via diffusion (extracellular to periplasm) (ACGAtex)
   N-Acetyl-D-glucosamine [extracellular space] <-> N-Acetyl-D-glucosamine [periplasm]

2. Acetate transport via diffusion (extracellular to periplasm) (ACtex)
   Acetate [extracellular space] <-> Acetate [periplasm]
   Genes: WP_083515058.1

3. Adenine transport via diffusion (extracellular to periplasm) (ADEtex)
   Adenine [extracellular space] <-> Adenine [periplasm]

4. D-alanyl-D-alanine (DalaDala) transport via diffusion (extracellular to periplasm) (ALAALAtex)
   D-Alanyl-D-alanine [extracellular space] <-> D-Alanyl-D-alanine [periplasm]

5. L-aspartate transport via diffusion (extracellular to periplasm) (ASPtex)
   L-Aspartate [extracellular space] <-> L-Aspartate [periplasm]

6. Butanesulfonate transport via diffusion (extracellular to periplasm) (BUTSO3tex)
   Butanesulfonate [extracellular space] <-> Butanesulfonate [periplasm]
   Genes: WP_083515058.1

7. Butyrate transport via diffusion (extracellular to periplasm) (BUTtex)
   Butyrate (n-C4:0) [extracellular space] <-> Butyrate (n-C4:0) [periplasm]
   Genes: WP_083515058.1

8. Calcium (Ca+2) transport via diffusion (extracellular to periplasm) (CA2tex), EC 3.6.3.8
   Calcium [extracellular space] <-> Calcium [periplasm]
   Genes: WP_083515058.1

9. Cadmium (Cd+2) transport via diffusion (extracellular to periplasm) (CD2tex)
   Cadmium [extracellular space] <-> Cadmium [periplasm]
   Genes: WP_083515058.1

10. Chitobiose transport via diffusion (extracellular to periplasm) (CHTBStex)
   N,N'-diacetylchitobiose [extracellular space] <-> N,N'-diacetylchitobiose [periplasm]

11. Chloride (Cl-1) transport via diffusion (extracellular to periplasm) (CLtex)
   Chloride [extracellular space] <-> Chloride [periplasm]
   Genes: WP_083515058.1

12. CO2 transport via diffusion (extracellular to periplasm) (CO2tex)
   CO2 [extracellular space] <-> CO2 [periplasm]
   Genes: WP_083515058.1

13. Cobalt (Co+2) transport via diffusion (extracellular to periplasm) (COBALT2tex)
   Co2+ [extracellular space] <-> Co2+ [periplasm]
   Genes: WP_083515058.1

14. Copper (Cu+2) transport via diffusion (extracellular to periplasm) (CU2tex)
   Cu2+ [extracellular space] <-> Cu2+ [periplasm]
   Genes: WP_083515058.1

15. L-cysteine transport via diffusion (extracellular to periplasm) (CYStex)
   L-Cysteine [extracellular space] <-> L-Cysteine [periplasm]

16. D-Alanine transport via diffusion (extracellular to periplasm) (DALAtex)
   D-Alanine [extracellular space] <-> D-Alanine [periplasm]

17. 2-dehydro-3-deoxy-D-gluconate transport via diffusion (extracellular to periplasm) (DDGLCNtex)
   2-Dehydro-3-deoxy-D-gluconate [extracellular space] <-> 2-Dehydro-3-deoxy-D-gluconate [periplasm]

18. Ethanol transport via diffusion (extracellular to periplasm) (ETOHtex)
   Ethanol [extracellular space] <-> Ethanol [periplasm]
   Genes: WP_083515058.1

19. Iron (II) transport via diffusion (extracellular to periplasm) (FE2tex)
   Fe2+ [extracellular space] <-> Fe2+ [periplasm]
   Genes: WP_083515058.1

20. Iron (III) transport via diffusion (extracellular to periplasm) (FE3tex)
   Fe3+ [extracellular space] <-> Fe3+ [periplasm]
   Genes: WP_083515058.1

21. Formate transport via diffusion (extracellular to periplasm) (FORtex)
   Formate [extracellular space] <-> Formate [periplasm]
   Genes: WP_083515058.1

22. D-galacturonate transport via diffusion (extracellular to periplasm) (GALURtex)
   D-Galacturonate [extracellular space] <-> D-Galacturonate [periplasm]
   Genes: WP_083515058.1

23. Glucose transport via diffusion (extracellular to periplasm) (GLCtex)
   D-Glucose [extracellular space] <-> D-Glucose [periplasm]

24. D-glucuronat transport via diffusion (extracellular to periplasm) (GLCURtex)
   D-Glucuronate [extracellular space] <-> D-Glucuronate [periplasm]
   Genes: WP_083515058.1

25. Glycerol transport via diffusion (extracellular to periplasm) (GLYCtex)
   Glycerol [extracellular space] <-> Glycerol [periplasm]
   Genes: WP_083515058.1

26. H2O transport via diffusion (extracellular to periplasm) (H2Otex)
   H2O [extracellular space] <-> H2O [periplasm]
   Genes: WP_083515058.1 (can also be spontaneous)

27. Hydrogen transport via diffusion (extracellular to periplasm) (H2tex)
   H2 [extracellular space] <-> H2 [periplasm]
   Genes: WP_083515058.1

28. Proton transport via diffusion (extracellular to periplasm) (Htex)
   H+ [extracellular space] <-> H+ [periplasm]
   Genes: WP_083515058.1

29. Hypoxanthine transport via diffusion (extracellular to periplasm) (HYXNtex)
   Hypoxanthine [extracellular space] <-> Hypoxanthine [periplasm]
   Genes: WP_083515058.1

30. L-isoleucine transport via diffusion (extracellular to periplasm) (ILEtex)
   L-Isoleucine [extracellular space] <-> L-Isoleucine [periplasm]
   Genes: WP_083515058.1

31. Indole transport via diffusion (extracellular to periplasm) (INDOLEtex)
   Indole [extracellular space] <-> Indole [periplasm]

32. L-leucine transport via diffusion (extracellular to periplasm) (LEUtex)
   L-Leucine [extracellular space] <-> L-Leucine [periplasm]
   Genes: WP_083515058.1

33. Methanol transport via diffusion (extracellular to periplasm) (MEOHtex)
   Methanol [extracellular space] <-> Methanol [periplasm]
   Genes: WP_083515058.1

34. Magnesium (Mg+2) transport via diffusion (extracellular to periplasm) (MG2tex)
   Magnesium [extracellular space] <-> Magnesium [periplasm]
   Genes: WP_083515058.1

35. Manganese (Mn+2) transport via diffusion (extracellular to periplasm) (MNtex)
   Mn2+ [extracellular space] <-> Mn2+ [periplasm]
   Genes: WP_083515058.1

36. Nitrious oxide transport via diffusion (extracellular to periplasm) (N2Otex)
   Nitrous oxide [extracellular space] <-> Nitrous oxide [periplasm]

37. Sodium transport via diffusion (extracellular to periplasm) (NAtex)
   Sodium [extracellular space] <-> Sodium [periplasm]
   Genes: WP_083515058.1

38. Ammonia transport via diffusion (extracellular to periplasm) (NH4tex)
   Ammonium [extracellular space] <-> Ammonium [periplasm]
   Genes: WP_083515058.1 (can also be spontaneous)

39. Nickel transport via diffusion (extracellular to periplasm) (NI2tex)
   Nickel [extracellular space] <-> Nickel [periplasm]
   Genes: WP_083515058.1

40. Nitrite transport via diffusion (extracellular to periplasm) (NO2tex)
   Nitrite [extracellular space] <-> Nitrite [periplasm]
   Genes: WP_083515058.1

41. Nitrate transport via diffusion (extracellular to periplasm) (NO3tex)
   Nitrate [extracellular space] <-> Nitrate [periplasm]
   Genes: WP_083515058.1

42. Phosphate transport via diffusion (extracellular to periplasm) (PItex)
   Phosphate [extracellular space] <-> Phosphate [periplasm]
   Genes: WP_083515058.1

43. Propionate transport via diffusion (PPAtex)
   Propionate (n-C3:0) [extracellular space] <-> Propionate (n-C3:0) [periplasm]
   Genes: WP_083515058.1

44. Pyruvate transport via diffusion (extracellular to periplasm) (PYRtex)
   Pyruvate [extracellular space] <-> Pyruvate [periplasm]
   Genes: WP_083515058.1

45. Ribose transport via diffusion (extracellular to periplasm) (RIBtex)
   D-Ribose [extracellular space] <-> D-Ribose [periplasm]

46. L-serine transport via diffusion (extracellular to periplasm) (SERtex)
   L-Serine [extracellular space] <-> L-Serine [periplasm]

47. Sulfate transport via diffusion (extracellular to periplasm) (SO4tex)
   Sulfate [extracellular space] <-> Sulfate [periplasm]
   Genes: WP_083515058.1

48. Thiosulfate transport via diffusion (extracellular to periplasm) (TSULtex)
   Thiosulfate [extracellular space] <-> Thiosulfate [periplasm]
   Genes: WP_083515058.1

49. L-valine transport via diffusion (extracellular to periplasm) (VALtex)
   L-Valine [extracellular space] <-> L-Valine [periplasm]
   Genes: WP_083515058.1

50. L-xylulose transport via diffusion (extracellular to periplasm) (XYLUtex)
   L-Xylulose [extracellular space] <-> L-Xylulose [periplasm]

51. Zinc (Zn+2) transport via diffusion (extracellular to periplasm) (Zn2tex)
   Zinc [extracellular space] <-> Zinc [periplasm]
   Genes: WP_083515058.1